FMN biosynthesis in Chitinophaga caeni

Class: Cofactor biosynthesis. Proteins placed by automatic annotation (unreviewed entries).

Sub-pathway: FMN from riboflavin (ATP route)
Step 1 of 1: riboflavin kinase (EC 2.7.1.26); FAD synthase (EC 2.7.7.2). Genes: COR50_21335 (A0A291R091)
  riboflavin + ATP = FMN + ADP + H(+) [RHEA:14357]
  FMN + ATP + H(+) = FAD + diphosphate [RHEA:17237]
